Organism: Malus domestica
Source: MapMan bin assignment (PLAZA 5.0)

Genes assigned to this bin (4):
MD02G1297900, MD07G1026300, MD12G1082400, MD14G1077200

MapMan bin: Lipid metabolism > glycerolipid biosynthesis > phosphatidate > endoplasmic reticulum phosphatidate biosynthesis > NAD-dependent glycerol-3-phosphate dehydrogenase
Identifier: 5.2.1.2.1
Parent bin: Lipid metabolism > glycerolipid biosynthesis > phosphatidate > endoplasmic reticulum phosphatidate biosynthesis
